# Photosynthesis > photophosphorylation > photosystem II > PS-II complex > oxygen-evolving center (OEC) extrinsic components > component OEC16/PsbQ

Organism: Petunia axillaris
Source: MapMan bin assignment (PLAZA 5.0)

Genes assigned to this bin (1):
- Peaxi162Scf00082g01216

Identifier: 1.1.1.2.2.3
Parent bin: Photosynthesis > photophosphorylation > photosystem II > PS-II complex > oxygen-evolving center (OEC) extrinsic components
